Peptidoglycan biosynthesis in Giesbergeria anulus

Class: Cell wall biogenesis. Proteins placed by automatic annotation (unreviewed entries).

Member: D-alanine--D-alanine ligase (EC 6.3.2.4). Genes: ddl (SAMN02982919_01488, A0A1H9K9N0)
  2 D-alanine + ATP = D-alanyl-D-alanine + ADP + phosphate + H(+) [RHEA:11224]
Member: UDP-N-acetylmuramate dehydrogenase (EC 1.3.1.98). Genes: murB (SAMN02982919_00871, A0A1H9HNU0)
  UDP-N-acetyl-alpha-D-muramate + NADP(+) = UDP-N-acetyl-3-O-(1-carboxyvinyl)-alpha-D-glucosamine + NADPH + H(+) [RHEA:12248]
Member: glutamate racemase (EC 5.1.1.3). Genes: murI (SAMN02982919_00898, A0A1H9HRK1)
  L-glutamate = D-glutamate [RHEA:12813]
Member: UDP-N-acetylmuramoyl-L-alanine--D-glutamate ligase (EC 6.3.2.9). Genes: murD (SAMN02982919_01484, A0A1H9K9B9)
  UDP-N-acetyl-alpha-D-muramoyl-L-alanine + D-glutamate + ATP = UDP-N-acetyl-alpha-D-muramoyl-L-alanyl-D-glutamate + ADP + phosphate + H(+) [RHEA:16429]
Member: UDP-N-acetylglucosamine 1-carboxyvinyltransferase (EC 2.5.1.7). Genes: murA (SAMN02982919_01188, A0A1H9IQF9)
  phosphoenolpyruvate + UDP-N-acetyl-alpha-D-glucosamine = UDP-N-acetyl-3-O-(1-carboxyvinyl)-alpha-D-glucosamine + phosphate [RHEA:18681]
Member: UDP-N-acetylmuramate--L-alanine ligase (EC 6.3.2.8). Genes: murC (SAMN02982919_01487, A0A1H9K923)
  UDP-N-acetyl-alpha-D-muramate + L-alanine + ATP = UDP-N-acetyl-alpha-D-muramoyl-L-alanine + ADP + phosphate + H(+) [RHEA:23372]
Member: UDP-N-acetylmuramoyl-L-alanyl-D-glutamate--2,6-diaminopimelate ligase (EC 6.3.2.13). Genes: murE (SAMN02982919_01481, A0A1H9K8C1)
  UDP-N-acetyl-alpha-D-muramoyl-L-alanyl-D-glutamate + meso-2,6-diaminopimelate + ATP = UDP-N-acetyl-alpha-D-muramoyl-L-alanyl-gamma-D-glutamyl-meso-2,6-diaminopimelate + ADP + phosphate + H(+) [RHEA:23676]
Member: peptidoglycan glycosyltransferase (EC 2.4.99.28). Genes: SAMN02982919_00273 (A0A1H9EEY2), SAMN02982919_01291 (A0A1H9J2I5), ftsW (SAMN02982919_01485, A0A1H9K8T4), mrdB (SAMN02982919_01720, A0A1H9LC25), SAMN02982919_03124 (A0A1H9SHQ0)
  [GlcNAc-(1->4)-Mur2Ac(oyl-L-Ala-gamma-D-Glu-L-Lys-D-Ala-D-Ala)](n)-di-trans,octa-cis-undecaprenyl diphosphate + beta-D-GlcNAc-(1->4)-Mur2Ac(oyl-L-Ala-gamma-D-Glu-L-Lys-D-Ala-D-Ala)-di-trans,octa-cis-undecaprenyl diphosphate = [GlcNAc-(1->4)-Mur2Ac(oyl-L-Ala-gamma-D-Glu-L-Lys-D-Ala-D-Ala)](n+1)-di-trans,octa-cis-undecaprenyl diphosphate + di-trans,octa-cis-undecaprenyl diphosphate + H(+) [RHEA:23708]
Member: UDP-N-acetylmuramoyl-tripeptide--D-alanyl-D-alanine ligase (EC 6.3.2.10). Genes: murF (SAMN02982919_01482, A0A1H9K8I6)
  D-alanyl-D-alanine + UDP-N-acetyl-alpha-D-muramoyl-L-alanyl-gamma-D-glutamyl-meso-2,6-diaminopimelate + ATP = UDP-N-acetyl-alpha-D-muramoyl-L-alanyl-gamma-D-glutamyl-meso-2,6-diaminopimeloyl-D-alanyl-D-alanine + ADP + phosphate + H(+) [RHEA:28374]
Member: phospho-N-acetylmuramoyl-pentapeptide-transferase (EC 2.7.8.13). Genes: mraY (SAMN02982919_01483, A0A1H9K8M1)
  UDP-N-acetyl-alpha-D-muramoyl-L-alanyl-gamma-D-glutamyl-meso-2,6-diaminopimeloyl-D-alanyl-D-alanine + di-trans,octa-cis-undecaprenyl phosphate = di-trans,octa-cis-undecaprenyl diphospho-N-acetyl-alpha-D-muramoyl-L-alanyl-D-glutamyl-meso-2,6-diaminopimeloyl-D-alanyl-D-alanine + UMP [RHEA:28386]
Member: undecaprenyldiphospho-muramoylpentapeptide beta-N-acetylglucosaminyltransferase (EC 2.4.1.227). Genes: murG (SAMN02982919_01486, A0A1H9K936)
  di-trans,octa-cis-undecaprenyl diphospho-N-acetyl-alpha-D-muramoyl-L-alanyl-D-glutamyl-meso-2,6-diaminopimeloyl-D-alanyl-D-alanine + UDP-N-acetyl-alpha-D-glucosamine = di-trans,octa-cis-undecaprenyl diphospho-[N-acetyl-alpha-D-glucosaminyl-(1->4)]-N-acetyl-alpha-D-muramoyl-L-alanyl-D-glutamyl-meso-2,6-diaminopimeloyl-D-alanyl-D-alanine + UDP + H(+) [RHEA:31227]
Other members. Genes: murJ (SAMN02982919_01142, A0A1H9IJL7), ftsI (SAMN02982919_01480, A0A1H9K8J5), SAMN02982919_01639 (A0A1H9KRH4), mrdA (SAMN02982919_01895, A0A1H9M722), SAMN02982919_02580 (A0A1H9Q7P3)
